Exopolysaccharide biosynthesis - Candidatus Izimoplasma sp. HR1
KEGG pathway mbj00543
Organism: Candidatus Izimoplasma sp. HR1 (Prokaryotes > Bacteria > Mycoplasmatota > Izemoplasma)
Genes are placed on KEGG's reference pathway by orthology. The organism may not use every step.
Class: Metabolism > Glycan biosynthesis and metabolism

## Genes
  cysE (KQ51_00340): Serine acetyltransferase [K00640; EC 2.3.1.30]
